Serotonin biosynthesis in Neopipo cinnamomea

Class: Aromatic compound metabolism. Proteins placed by automatic annotation (unreviewed entries).

Sub-pathway: serotonin from L-tryptophan
Step 1 of 2: tryptophan 5-monooxygenase (EC 1.14.16.4). Genes: Tph2 (NEOCIN_R03880, A0A7K4R6I3), Tph1 (NEOCIN_R11361, A0A7K4RDS4)
  (6R)-L-erythro-5,6,7,8-tetrahydrobiopterin + L-tryptophan + O2 = 5-hydroxy-L-tryptophan + (4aS,6R)-4a-hydroxy-L-erythro-5,6,7,8-tetrahydrobiopterin [RHEA:16709]
